Nitrogen metabolism - Acidianus sp. HS-5
KEGG pathway acih00910
Organism: Acidianus sp. HS-5 (Prokaryotes > Archaea > Thermoproteota > Acidianus)
Derived from the reference map by orthology, which does not show that the pathway is active here.
Class: Metabolism > Energy metabolism

Reactions
Ammonia => L-Glutamine. ATP + L-Glutamate + Ammonia <=> ADP + Orthophosphate + L-Glutamine (R00253, EC 6.3.1.2). Catalysed by glutamine synthetase: HS5_17690, HS5_18280, HS5_26740, HS5_10450.
L-Glutamate <=> Ammonia. L-Glutamate + NAD+ + H2O <=> 2-Oxoglutarate + Ammonia + NADH + H+ (R00243, EC 1.4.1.3). Catalysed by glutamate dehydrogenase (NAD(P)+): HS5_18600.
L-Glutamate <=> Ammonia. L-Glutamate + NADP+ + H2O <=> 2-Oxoglutarate + Ammonia + NADPH + H+ (R00248, EC 1.4.1.3). Catalysed by glutamate dehydrogenase (NAD(P)+): HS5_18600.
CO2 => HCO3-. HCO3- + H+ <=> CO2 + H2O (R10092, EC 4.2.1.1). Catalysed by carbonic anhydrase: HS5_01580.
